MapMan bin: Vesicle trafficking > target membrane tethering > DSL1 (Depends-on-SLY1) complex > MIP3 component
Species: Arabidopsis thaliana
Database: MapMan bin assignment (Mercator4 X4, Ensembl Plants 39)
Identifier: 22.7.5.4
Parent bin: Vesicle trafficking > target membrane tethering > DSL1 (Depends-on-SLY1) complex

Genes assigned to this bin (1):
- AT2G42700 (vesicle docking protein)
